Tryptophan metabolism - Erysipelothrix enhydrae
KEGG pathway eeh00380
Organism: Erysipelothrix enhydrae (Prokaryotes > Bacteria > other Bacillota > Erysipelothrix)
Genes are placed on KEGG's reference pathway by orthology. The organism may not use every step.
Only part of this genome's gene assignments is listed here.
Class: Metabolism > Amino acid metabolism

[Reactions]
- 2-Oxoadipate => Glutaryl-CoA. 2-Oxoadipate + CoA + NAD+ <=> Glutaryl-CoA + CO2 + NADH + H+ (R01933, EC 1.2.1.-). Catalysed by dihydrolipoyl dehydrogenase: lpdA (LLS04_01870), lpdA (LLS04_05580).
